A KEGG organism pathway
Organism: Plantactinospora sp. BB1 (Prokaryotes > Bacteria > Actinomycetota > Plantactinospora)
The steps and any description are KEGG's general ones. This genome's genes are matched to them by orthology.

Reactions
  alpha-D-Sedoheptulopyranose 7-phosphate => 2-epi-5-epi-Valiolone. alpha-D-Sedoheptulopyranose 7-phosphate <=> 2-epi-5-epi-Valiolone + Orthophosphate (R10937, EC 4.2.3.152). Catalysed by 2-epi-5-epi-valiolone synthase: C6W10_29735.
  D-Glucose 1-phosphate => dTDP-glucose. dTTP + D-Glucose 1-phosphate <=> Diphosphate + dTDP-glucose (R02328, EC 2.7.7.24). Catalysed by glucose-1-phosphate thymidylyltransferase: rfbA (C6W10_18450).
  dTDP-glucose => dTDP-4-oxo-6-deoxy-D-glucose. dTDP-glucose <=> dTDP-4-oxo-6-deoxy-D-glucose + H2O (R06513, EC 4.2.1.46). Catalysed by dTDP-glucose 4,6-dehydratase: rfbB (C6W10_18455), C6W10_30625.

This pathway is Acarbose and validamycin biosynthesis - Plantactinospora sp. BB1.
KEGG pathway plat00525
Class: Metabolism > Biosynthesis of other secondary metabolites
